# DNA replication - Robiginitalea biformata
KEGG pathway rbi03030
Organism: Robiginitalea biformata (Prokaryotes > Bacteria > Bacteroidota > Robiginitalea)
Projected from a reference pathway through KEGG orthologs, so not all of it need apply to this organism.
Class: Genetic Information Processing > Replication and repair

Genes
- RB2501_01875: putative DNA polymerase III epsilon chain [K02342; EC 2.7.7.7]
- RB2501_13604: DNA polymerase III, epsilon subunit [K02342; EC 2.7.7.7]
- RB2501_15959: hypothetical protein [K02342; EC 2.7.7.7]
- RB2501_10252: DNA polymerase III, epsilon subunit [K02342; EC 2.7.7.7]
- RB2501_04555: DNA polymerase III alpha subunit [K02337; EC 2.7.7.7]
- RB2501_04255: DNA polymerase III, alpha subunit [K02337; EC 2.7.7.7]
- RB2501_12849: DNA polymerase III subunit gamma/tau [K02343; EC 2.7.7.7]
- RB2501_06795: putative DNA polymerase III, delta subunit [K02341; EC 2.7.7.7]
- RB2501_14524: hypothetical protein [K02340; EC 2.7.7.7]
- RB2501_13564: DNA polymerase III, beta chain [K02338; EC 2.7.7.7]
- RB2501_13904: DNA polymerase III subunit beta [K02338; EC 2.7.7.7]
- RB2501_12372: replicative DNA helicase [K02314; EC 5.6.2.3]
- RB2501_02960: putative DNA primase [K02316; EC 2.7.7.101]
- RB2501_05180: Single-strand binding protein [K03111]
- RB2501_08075: single-strand DNA-binding protein [K03111]
- RB2501_07525: putative ribonuclease H1 [K03469; EC 3.1.26.4]
- RB2501_09310: ribonuclease HII [K03470; EC 3.1.26.4]
- RB2501_03785: putative DNA polymerase I [K02335; EC 2.7.7.7]
- RB2501_16059: DNA ligase [K01972; EC 6.5.1.2]
